A KEGG organism pathway
Organism: Molothrus ater (brown-headed cowbird) (Eukaryotes > Animals > Birds > Passeriformes)
Projected from a reference pathway through KEGG orthologs, so not all of it need apply to this organism.
Only part of this genome's gene assignments is listed here.

Interactions and regulation (reference wiring, genes placed by orthology)
L-Noradrenaline activates ADRB1.
ADRB1 activates GNAS.
GNAS activates ADCY1 group (ADCY1, ADCY2, ADCY5, ADCY6, ADCY7, ADCY8, ADCY9).
ADCY1 group activates RAPGEF3/RAPGEF4.
RAPGEF3/RAPGEF4 activates MAPK13 group (MAPK13, MAPK14, MAPK12, MAPK11).
L-Adrenaline activates ADRB1.
Isoproterenol activates ADRB1.
KCNK2 binds POPDC2/POPDC3.
3',5'-Cyclic AMP activates PRKACB and POPDC2/POPDC3.
PRKACB activates ATP1B3 group (ATP1B3, ATP1B1, ATP1B4, FXYD2), SLC9A1, KCNQ1/118698106 [KCNQ1], ATP2B2 group (ATP2B2, ATP2B4, ATP2B1, 118701322 [ATP2B]), SLC8A1/SLC8A3/SLC8A2, SCN4B/118701655 [SCN5A], CACNA1C group (CACNA1C, CACNA1D, CACNA1S, CACNA2D1, CACNA2D3, CACNG1, CACNG3, CACNG5), RYR2, PLN, PPP1R1A and CREB1 group (CREB1, ATF4, CREB3L1, CREB3L4, CREB3L3, CREB3L2, CREB3, CREB5) by phosphorylation.
PLN binds ATP2A2/ATP2A1/ATP2A3.
PPP1R1A inhibits PPP1CB/PPP1CA/PPP1CC.
PPP1CB/PPP1CA/PPP1CC activates PLN by dephosphorylation.
GNAI2/GNAI3/GNAI1 activates MAPK1 and PIK3CG/PIK3R5/PIK3R6.
PIK3CG/PIK3R5/PIK3R6 activates AKT3/AKT1.
PPP2R2C group (PPP2R2C, PPP2R2D, PPP2R2B, PPP2R2A, PPP2R3B, PPP2R3C, PPP2R5A, PPP2R5D, PPP2R5C, PPP2R5E, 118686201 [PPP2C], 118700263 [PPP2C], 118690157 [PPP2R3]) inhibits CACNA1C group and RYR2 by dephosphorylation.
Calcium cation activates CALM2 group (CALM2, CALM1, CALML4, 118698298 [CALM]) and RYR2.
CALM2 group activates CAMK2D group (CAMK2D, CAMK2G, CAMK2A, CAMK2B).
CAMK2D group activates SCN4B/118701655 [SCN5A], CACNA1C group and RYR2 by phosphorylation.
PPP1CB/PPP1CA/PPP1CC inhibits CACNA1C group and RYR2 by dephosphorylation.
TNNT2 dissociates from ACTC1.
ACTC1 binds MYL2/MYL3/118696762 [MYL4].
PPP2R2C group inhibits PPP1R1A by dephosphorylation.
AGTR1/AGTR2 activates 118699004 [GNAQ].
118699004 [GNAQ] activates PLCB1/PLCB4/PLCB2.
PLCB1/PLCB4/PLCB2 activates Diacylglycerol and D-myo-Inositol 1,4,5-trisphosphate.
Diacylglycerol activates PRKCA.
PRKCA activates PPP1R1A by phosphorylation.
PRKCA activates MAPK1.
L-Noradrenaline activates ADRA1A/ADRA1B/ADRA1D.
ADRA1A/ADRA1B/ADRA1D activates 118699004 [GNAQ].
L-Adrenaline activates ADRA1A/ADRA1B/ADRA1D.
TPM4 binds ACTC1.
Calcium cation activates PRKCA.

Genes
FXYD2 (118695763): sodium/potassium-transporting ATPase subunit gamma (FXYD domain-containing ion transport regulator 2) [K01538]
ATP1B3 (118689929): sodium/potassium-transporting ATPase subunit beta [K01540]
ATP1B1 (118696242): sodium/potassium-transporting ATPase subunit beta [K01540]
ATP1B4 (118698572): sodium/potassium-transporting ATPase subunit beta [K01540]
BCL2 (118701907): apoptosis regulator Bcl-2 [K02161]
CALM2 (118684772): calmodulin [K02183]
CALM1 (118687065): calmodulin [K02183]
CALML4 (118690676): calmodulin [K02183]
118698298: calmodulin [K02183]
PRKCA (118693659): classical protein kinase C alpha type [K02677; EC 2.7.11.13]
ADRA1A (118695275): adrenergic receptor alpha-1A [K04135]
ADRA1B (118692330): adrenergic receptor alpha-1B [K04136]
ADRA1D (118686279): adrenergic receptor alpha-1D [K04137]
ADRB1 (118688566): adrenergic receptor beta-1 [K04141]
AGTR1 (118690201): angiotensin II receptor type 1 [K04166]
AGTR2 (118698754): angiotensin II receptor type 2 [K04167]
PRKACB (118689335): protein kinase A [K04345; EC 2.7.11.11]
RAPGEF4 (118688689): Rap guanine nucleotide exchange factor 4 [K04351]
PPP2R2C (118686506): serine/threonine-protein phosphatase 2A regulatory subunit B [K04354]
PPP2R2D (118688301): serine/threonine-protein phosphatase 2A regulatory subunit B [K04354]
PPP2R2B (118692022): serine/threonine-protein phosphatase 2A regulatory subunit B [K04354]
PPP2R2A (118695240): serine/threonine-protein phosphatase 2A regulatory subunit B [K04354]
MAPK1 (118692997): mitogen-activated protein kinase 1/3 [K04371; EC 2.7.11.24]
ATF4 (118698007): cyclic AMP-dependent transcription factor ATF-4 [K04374]
118686201: serine/threonine-protein phosphatase 2A catalytic subunit alpha isoform [K04382; EC 3.1.3.16]
118700263: serine/threonine-protein phosphatase 2A catalytic subunit alpha isoform [K04382; EC 3.1.3.16]
MAPK13 (118696285): p38 MAP kinase [K04441; EC 2.7.11.24]
MAPK14 (118696286): p38 MAP kinase [K04441; EC 2.7.11.24]
MAPK12 (118697851): p38 MAP kinase [K04441; EC 2.7.11.24]
MAPK11 (118697853): p38 MAP kinase [K04441; EC 2.7.11.24]
AKT3 (118685737): RAC serine/threonine-protein kinase [K04456; EC 2.7.11.1]
AKT1 (118687099): RAC serine/threonine-protein kinase [K04456; EC 2.7.11.1]
CAMK2D (118685850): calcium/calmodulin-dependent protein kinase (CaM kinase) II [K04515; EC 2.7.11.17]
CAMK2G (118688026): calcium/calmodulin-dependent protein kinase (CaM kinase) II [K04515; EC 2.7.11.17]
CAMK2A (118691985): calcium/calmodulin-dependent protein kinase (CaM kinase) II [K04515; EC 2.7.11.17]
CAMK2B (118695285): calcium/calmodulin-dependent protein kinase (CaM kinase) II [K04515; EC 2.7.11.17]
GNAI2 (118691592): guanine nucleotide-binding protein G(i) subunit alpha [K04630]
GNAI3 (118696248): guanine nucleotide-binding protein G(i) subunit alpha [K04630]
GNAI1 (118697826): guanine nucleotide-binding protein G(i) subunit alpha [K04630]
GNAS (118694425): guanine nucleotide-binding protein G(s) subunit alpha [K04632]
118699004: guanine nucleotide-binding protein G(q) subunit alpha-like [K04634]
118701655: voltage-gated sodium channel type V alpha [K04838]
SCN4B (118695731): voltage-gated sodium channel type IV beta [K04848]
CACNA1C (118697579): voltage-dependent calcium channel L type alpha-1C [K04850]
CACNA1D (118691855): voltage-dependent calcium channel L type alpha-1D [K04851]
CACNA1S (118696239): voltage-dependent calcium channel L type alpha-1S [K04857]
CACNA2D1 (118698230): voltage-dependent calcium channel alpha-2/delta-1 [K04858]
CACNA2D3 (118691644): voltage-dependent calcium channel alpha-2/delta-3 [K04860]
CACNG1 (118693666): voltage-dependent calcium channel gamma-1 [K04866]
CACNG3 (118692499): voltage-dependent calcium channel gamma-3 [K04868]
CACNG5 (118693665): voltage-dependent calcium channel gamma-5 [K04870]
KCNK2 (118685202): potassium channel subfamily K member 2 [K04913]
KCNQ1 (118687385): potassium voltage-gated channel KQT-like subfamily member 1 [K04926]
118698106: potassium voltage-gated channel KQT-like subfamily member 1 [K04926]
RYR2 (118685560): ryanodine receptor 2 [K04962]
SLC9A1 (118695437): solute carrier family 9 (sodium/hydrogen exchanger), member 1 [K05742]
SLC8A1 (118685616): solute carrier family 8 (sodium/calcium exchanger) [K05849]
SLC8A3 (118687108): solute carrier family 8 (sodium/calcium exchanger) [K05849]
SLC8A2 (118701147): solute carrier family 8 (sodium/calcium exchanger) [K05849]
ATP2B2 (118691627): P-type Ca2+ transporter type 2B [K05850; EC 7.2.2.10]
ATP2B4 (118696205): P-type Ca2+ transporter type 2B [K05850; EC 7.2.2.10]
ATP2B1 (118697850): P-type Ca2+ transporter type 2B [K05850; EC 7.2.2.10]
118701322: P-type Ca2+ transporter type 2B [K05850; EC 7.2.2.10]
PLN (118684742): phospholamban [K05852]
ATP2A2 (118693004): P-type Ca2+ transporter type 2A [K05853; EC 7.2.2.10]
ATP2A1 (118693247): P-type Ca2+ transporter type 2A [K05853; EC 7.2.2.10]
ATP2A3 (118694039): P-type Ca2+ transporter type 2A [K05853; EC 7.2.2.10]
PLCB1 (118684839): phosphatidylinositol phospholipase C, beta [K05858; EC 3.1.4.11]
PLCB4 (118684866): phosphatidylinositol phospholipase C, beta [K05858; EC 3.1.4.11]
PLCB2 (118687777): phosphatidylinositol phospholipase C, beta [K05858; EC 3.1.4.11]
CREB1 (118688686): cyclic AMP-responsive element-binding protein 1 [K05870]
PPP1CB (118684590): serine/threonine-protein phosphatase PP1 catalytic subunit [K06269; EC 3.1.3.16]
PPP1CA (118687754): serine/threonine-protein phosphatase PP1 catalytic subunit [K06269; EC 3.1.3.16]
PPP1CC (118693006): serine/threonine-protein phosphatase PP1 catalytic subunit [K06269; EC 3.1.3.16]
RAPGEF3 (118697299): Rap guanine nucleotide exchange factor 3 [K08014]
ADCY1 (118698484): adenylate cyclase 1 [K08041; EC 4.6.1.1]
ADCY2 (118697414): adenylate cyclase 2 [K08042; EC 4.6.1.1]
ADCY5 (118688771): adenylate cyclase 5 [K08045; EC 4.6.1.1]
ADCY6 (118697351): adenylate cyclase 6 [K08046; EC 4.6.1.1]
ADCY7 (118691198): adenylate cyclase 7 [K08047; EC 4.6.1.1]
ADCY8 (118701085): adenylate cyclase 8 [K08048; EC 4.6.1.1]
ADCY9 (118692347): adenylate cyclase 9 [K08049; EC 4.6.1.1]
PPP1R1A (118697303): protein phosphatase 1 regulatory subunit 1A [K08050]
CREB5 (118684070): cyclic AMP-responsive element-binding protein 5 [K09047]
CREB3L1 (118687672): cyclic AMP-responsive element-binding protein 3 [K09048]
CREB3L4 (118696002): cyclic AMP-responsive element-binding protein 3 [K09048]
CREB3L3 (118697010): cyclic AMP-responsive element-binding protein 3 [K09048]
CREB3L2 (118697806): cyclic AMP-responsive element-binding protein 3 [K09048]
CREB3 (118699328): cyclic AMP-responsive element-binding protein 3 [K09048]
MYL2 (118693029): myosin regulatory light chain 2 [K10351]
TPM4 (118697023): tropomyosin 4 [K10375]
PPP2R3B (118685994): serine/threonine-protein phosphatase 2A regulatory subunit B'' [K11583]
PPP2R3C (118687022): serine/threonine-protein phosphatase 2A regulatory subunit B'' [K11583]
118690157: serine/threonine-protein phosphatase 2A regulatory subunit B'' [K11583]
PPP2R5A (118684792): serine/threonine-protein phosphatase 2A regulatory subunit B' [K11584]
PPP2R5D (118685402): serine/threonine-protein phosphatase 2A regulatory subunit B' [K11584]
PPP2R5C (118686958): serine/threonine-protein phosphatase 2A regulatory subunit B' [K11584]
PPP2R5E (118686981): serine/threonine-protein phosphatase 2A regulatory subunit B' [K11584]
TNNT2 (118696295): troponin T, cardiac muscle [K12045]
ACTC1 (118687422): actin, alpha cardiac muscle [K12314]
MYL3 (118701713): myosin light chain 3 [K12749]
118696762: myosin light chain 4 [K12750]
PIK3CG (118698147): phosphatidylinositol-4,5-bisphosphate 3-kinase catalytic subunit gamma [K21289; EC 2.7.1.153]
PIK3R5 (118693795): phosphoinositide-3-kinase regulatory subunit 5/6 [K21290]
PIK3R6 (118693796): phosphoinositide-3-kinase regulatory subunit 5/6 [K21290]
POPDC2 (118685327): popeye domain-containing protein 2 [K26206]
POPDC3 (118684815): popeye domain-containing protein 3 [K26207]

The pathway described above: Adrenergic signaling in cardiomyocytes - Molothrus ater (brown-headed cowbird)
KEGG pathway mate04261
Class: Organismal Systems > Circulatory system

Cardiac myocytes express at least six subtypes of adrenergic receptor (AR) which include three subtypes of beta-AR (beta-1, beta-2, beta-3) and three subtypes of the alpha-1-AR (alpha-1A, alpha-1B, and alpha-1C). In the human heart the beta-1-AR is the pre- dominate receptor. Acute sympathetic stimulation of cardiac beta-1-ARs induces positive inotropic and chronotropic effects, the most effective mechanism to acutely increase output of the heart, by coupling to Gs, formation of cAMP by adenylyl cyclase (AC), and PKA- dependent phosphorylation of various target proteins (e.g., ryanodine receptor [RyR]; phospholamban [PLB], troponin I [TnI], and the L-type Ca2+ channel [LTCC]). Chronic beta-1-AR stimulation is detrimental and induces cardiomyocyte hypertrophy and apoptosis. beta-2-AR coupled to Gs exerts a proapoptotic action as well as beta-1-AR, while beta-2-AR coupled to Gi exerts an antiapoptotic action.
